Glycerophospholipid metabolism in Aeromicrobium piscarium

Class: Membrane lipid metabolism. Proteins placed by automatic annotation (unreviewed entries).

Member: glycerol-3-phosphate dehydrogenase [NAD(P)(+)] (EC 1.1.1.94); glycerol-3-phosphate dehydrogenase (NAD(+)) (EC 1.1.1.8). Genes: gpsA (FNM00_14920, A0A554RVS5)
  sn-glycerol 3-phosphate + NAD(+) = dihydroxyacetone phosphate + NADH + H(+) [RHEA:11092]
  sn-glycerol 3-phosphate + NADP(+) = dihydroxyacetone phosphate + NADPH + H(+) [RHEA:11096]
